# Nonribosomal peptide structures - Maritalea myrionectae
KEGG pathway mmyr01054
Organism: Maritalea myrionectae (Prokaryotes > Bacteria > Alphaproteobacteria > Maritalea)
Projected from a reference pathway through KEGG orthologs, so not all of it need apply to this organism.
Class: Metabolism > Metabolism of terpenoids and polyketides

## Genes
* MXMO3_03063: aspartate racemase [K01779; EC 5.1.1.13]
